Pathway: Fatty acid biosynthesis - Sphingobacterium bambusae
KEGG pathway sbam00061
Organism: Sphingobacterium bambusae (Prokaryotes > Bacteria > Bacteroidota > Sphingobacterium)
Genes are placed on KEGG's reference pathway by orthology. The organism may not use every step.
Only part of this genome's gene assignments is listed here.
Class: Metabolism > Lipid metabolism

[Reactions]
- Acetyl-[acyl-carrier protein] + Malonyl-[acyl-carrier protein] => Acetoacetyl-[acp]. Acetyl-[acyl-carrier protein] + Malonyl-[acyl-carrier protein] <=> Acetoacetyl-[acp] + CO2 + Acyl-carrier protein (R04355, EC 2.3.1.179, 2.3.1.41). Catalysed by 3-oxoacyl-[acyl-carrier-protein] synthase I: SCB77_09910, SCB77_09985; 3-oxoacyl-[acyl-carrier-protein] synthase II: fabF (SCB77_14615).
- Butyryl-[acp] + Malonyl-[acyl-carrier protein] => 3-Oxohexanoyl-[acp]. Butyryl-[acp] + Malonyl-[acyl-carrier protein] <=> 3-Oxohexanoyl-[acp] + CO2 + Acyl-carrier protein (R04952, EC 2.3.1.179, 2.3.1.41). Catalysed by 3-oxoacyl-[acyl-carrier-protein] synthase I: SCB77_09910, SCB77_09985; 3-oxoacyl-[acyl-carrier-protein] synthase II: fabF.
- Hexanoyl-[acp] + Malonyl-[acyl-carrier protein] => 3-Oxooctanoyl-[acp]. Hexanoyl-[acp] + Malonyl-[acyl-carrier protein] <=> 3-Oxooctanoyl-[acp] + CO2 + Acyl-carrier protein (R04957, EC 2.3.1.179, 2.3.1.41). Catalysed by 3-oxoacyl-[acyl-carrier-protein] synthase I: SCB77_09910, SCB77_09985; 3-oxoacyl-[acyl-carrier-protein] synthase II: fabF.
- Octanoyl-[acp] + Malonyl-[acyl-carrier protein] => 3-Oxodecanoyl-[acp]. Octanoyl-[acp] + Malonyl-[acyl-carrier protein] <=> 3-Oxodecanoyl-[acp] + CO2 + Acyl-carrier protein (R04960, EC 2.3.1.179, 2.3.1.41). Catalysed by 3-oxoacyl-[acyl-carrier-protein] synthase I: SCB77_09910, SCB77_09985; 3-oxoacyl-[acyl-carrier-protein] synthase II: fabF.
- Decanoyl-[acp] + Malonyl-[acyl-carrier protein] => 3-Oxododecanoyl-[acp]. Decanoyl-[acp] + Malonyl-[acyl-carrier protein] <=> 3-Oxododecanoyl-[acp] + CO2 + Acyl-carrier protein (R04963, EC 2.3.1.179, 2.3.1.41). Catalysed by 3-oxoacyl-[acyl-carrier-protein] synthase I: SCB77_09910, SCB77_09985; 3-oxoacyl-[acyl-carrier-protein] synthase II: fabF.
- Dodecanoyl-[acyl-carrier protein] + Malonyl-[acyl-carrier protein] => 3-Oxotetradecanoyl-[acp]. Dodecanoyl-[acyl-carrier protein] + Malonyl-[acyl-carrier protein] <=> 3-Oxotetradecanoyl-[acp] + CO2 + Acyl-carrier protein (R04726, EC 2.3.1.179, 2.3.1.41). Catalysed by 3-oxoacyl-[acyl-carrier-protein] synthase I: SCB77_09910, SCB77_09985; 3-oxoacyl-[acyl-carrier-protein] synthase II: fabF.
- Tetradecanoyl-[acp] + Malonyl-[acyl-carrier protein] => 3-Oxohexadecanoyl-[acp]. Tetradecanoyl-[acp] + Malonyl-[acyl-carrier protein] <=> 3-Oxohexadecanoyl-[acp] + CO2 + Acyl-carrier protein (R04968, EC 2.3.1.179, 2.3.1.41). Catalysed by 3-oxoacyl-[acyl-carrier-protein] synthase I: SCB77_09910, SCB77_09985; 3-oxoacyl-[acyl-carrier-protein] synthase II: fabF.
- Acetyl-CoA <=> Malonyl-CoA. ATP + Acetyl-CoA + HCO3- <=> ADP + Orthophosphate + Malonyl-CoA (R00742, EC 6.4.1.2). Catalysed by acetyl-CoA carboxylase, biotin carboxylase subunit: accC (SCB77_07550); acetyl-CoA carboxylase carboxyl transferase subunit beta: accD (SCB77_08030); acetyl-CoA carboxylase biotin carboxyl carrier protein: accB (SCB77_07545).
- Malonyl-CoA => Malonyl-[acyl-carrier protein]. Malonyl-CoA + Acyl-carrier protein <=> CoA + Malonyl-[acyl-carrier protein] (R01626, EC 2.3.1.39). Catalysed by [acyl-carrier-protein] S-malonyltransferase: fabD (SCB77_12450).
- Hexadecanoic acid => Palmitoyl-CoA. ATP + Hexadecanoic acid + CoA <=> AMP + Palmitoyl-CoA + Diphosphate (R01280, EC 6.2.1.3). Catalysed by long-chain-fatty-acid---CoA ligase: SCB77_06400.
- Acyl-[acyl-carrier protein] + Malonyl-[acyl-carrier protein] => 3-Oxoacyl-[acyl-carrier protein]. Acyl-[acyl-carrier protein] + Malonyl-[acyl-carrier protein] <=> 3-Oxoacyl-[acyl-carrier protein] + CO2 + Acyl-carrier protein (R02768, EC 2.3.1.179, 2.3.1.41). Catalysed by 3-oxoacyl-[acyl-carrier-protein] synthase I: SCB77_09910, SCB77_09985; 3-oxoacyl-[acyl-carrier-protein] synthase II: fabF.
- Hexadecanoyl-[acp] + Malonyl-[acyl-carrier protein] => 3-Oxostearoyl-[acp]. Hexadecanoyl-[acp] + Malonyl-[acyl-carrier protein] <=> 3-Oxostearoyl-[acp] + Acyl-carrier protein + CO2 (R07762, EC 2.3.1.179, 2.3.1.41). Catalysed by 3-oxoacyl-[acyl-carrier-protein] synthase I: SCB77_09910, SCB77_09985; 3-oxoacyl-[acyl-carrier-protein] synthase II: fabF.
- Long-chain fatty acid => Long-chain acyl-CoA. ATP + Long-chain fatty acid + CoA <=> AMP + Diphosphate + Long-chain acyl-CoA (R00390, EC 6.2.1.3). Catalysed by long-chain-fatty-acid---CoA ligase: SCB77_06400.

[Modules complete in this genome]
- beta-Oxidation, acyl-CoA synthesis (M00086)
- Fatty acid biosynthesis, elongation (M00083)
